Organism: Flagellimonas lutimaris. Proteins placed by automatic annotation (unreviewed entries).

Sub-pathway: 1,4-dihydroxy-2-naphthoate from chorismate
Step 2 of 7: 2-succinyl-5-enolpyruvyl-6-hydroxy-3-cyclohexene-1-carboxylic-acid synthase (EC 2.2.1.9). Genes: menD (D2V08_16135, A0A3A1N5Q0)
  isochorismate + 2-oxoglutarate + H(+) = 5-enolpyruvoyl-6-hydroxy-2-succinyl-cyclohex-3-ene-1-carboxylate + CO2 [RHEA:25593]
Step 6 of 7: 1,4-dihydroxy-2-naphthoyl-CoA synthase (EC 4.1.3.36). Genes: menB (D2V08_16830, A0A3A1N3K6)
  2-succinylbenzoyl-CoA + H(+) = 1,4-dihydroxy-2-naphthoyl-CoA + H2O [RHEA:26562]

Pathway: 1,4-dihydroxy-2-naphthoate biosynthesis (quinol/quinone metabolism) in Flagellimonas lutimaris.
